Lipoprotein biosynthesis (diacylglyceryl transfer) in Lactobacillus johnsonii N6.2

Class: Protein modification. Proteins placed by automatic annotation (unreviewed entries).

Member: phosphatidylglycerol--prolipoprotein diacylglyceryl transferase (EC 2.5.1.145). Genes: lgt (T285_06550, A0A7D9N7L7)
  L-cysteinyl-[prolipoprotein] + a 1,2-diacyl-sn-glycero-3-phospho-(1'-sn-glycerol) = an S-1,2-diacyl-sn-glyceryl-L-cysteinyl-[prolipoprotein] + sn-glycerol 1-phosphate + H(+) [RHEA:56712]
